Organism: Boechera stricta
Source: PlantRegMap
Method: promoter scan with the factor's binding motif, no further support

Genes with the motif in their promoter (1679):
Bostr.0124s0006, Bostr.0124s0013, Bostr.0124s0014, Bostr.0124s0022, Bostr.0124s0046, Bostr.0124s0055, Bostr.0124s0056, Bostr.0124s0066, Bostr.0124s0067, Bostr.0124s0080, Bostr.0124s0082, Bostr.0124s0085, Bostr.0124s0086, Bostr.0124s0088, Bostr.0124s0110, Bostr.0124s0118, Bostr.0124s0134, Bostr.0124s0147, Bostr.0124s0148, Bostr.0124s0157, Bostr.0124s0165, Bostr.0124s0176, Bostr.0124s0177, Bostr.0142s0003, Bostr.0221s0001,
Bostr.0556s0013, Bostr.0556s0020, Bostr.0556s0032, Bostr.0556s0053, Bostr.0556s0056, Bostr.0556s0065, Bostr.0556s0089, Bostr.0556s0098, Bostr.0556s0133, Bostr.0556s0145, Bostr.0556s0154, Bostr.0556s0168, Bostr.0556s0169, Bostr.0556s0197, Bostr.0556s0206, Bostr.0556s0207, Bostr.0556s0223, Bostr.0556s0235, Bostr.0556s0260, Bostr.0556s0320, Bostr.0556s0368, Bostr.0556s0405, Bostr.0556s0411, Bostr.0556s0413, Bostr.0556s0431,
Bostr.0556s0496, Bostr.0556s0524, Bostr.0556s0581, Bostr.0556s0594, Bostr.0556s0601, Bostr.0556s0641, Bostr.0556s0683, Bostr.0556s0685, Bostr.0556s0686, Bostr.0556s0700, Bostr.0556s0726, Bostr.0556s0729, Bostr.0556s0784, Bostr.0556s0787, Bostr.0556s0799, Bostr.0568s0001, Bostr.0568s0023, Bostr.0568s0026, Bostr.0568s0027, Bostr.0568s0036, Bostr.0568s0056, Bostr.0568s0073, Bostr.0568s0076, Bostr.0568s0094, Bostr.0568s0096,
Bostr.0568s0107, Bostr.0568s0108, Bostr.0568s0116, Bostr.0568s0125, Bostr.0568s0131, Bostr.0568s0132, Bostr.0568s0137, Bostr.0568s0145, Bostr.0568s0156, Bostr.0568s0160, Bostr.0568s0166, Bostr.0568s0210, Bostr.0568s0211, Bostr.0568s0250, Bostr.0568s0277, Bostr.0568s0278, Bostr.0568s0297, Bostr.0568s0349, Bostr.0568s0359, Bostr.0568s0373, Bostr.0568s0445, Bostr.0568s0450, Bostr.0568s0472, Bostr.0568s0490, Bostr.0568s0507,
Bostr.0568s0508, Bostr.0568s0518, Bostr.0568s0522, Bostr.0568s0550, Bostr.0568s0573, Bostr.0597s0009, Bostr.0597s0010, Bostr.0597s0014, Bostr.0597s0069, Bostr.0597s0070, Bostr.0597s0078, Bostr.0597s0098, Bostr.0597s0126, Bostr.0597s0135, Bostr.0597s0146, Bostr.0597s0189, Bostr.0597s0193, Bostr.0597s0194, Bostr.0597s0195, Bostr.0597s0207, Bostr.0597s0209, Bostr.0597s0210, Bostr.0697s0013, Bostr.0697s0016, Bostr.0697s0018,
Bostr.0697s0037, Bostr.0697s0049, Bostr.0697s0066, Bostr.0697s0086, Bostr.0697s0116, Bostr.10040s0098, Bostr.10040s0122, Bostr.10040s0126, Bostr.10040s0130, Bostr.10040s0155, Bostr.10040s0198, Bostr.10040s0201, Bostr.10040s0204, Bostr.10040s0238, Bostr.10040s0245, Bostr.10040s0249, Bostr.10040s0273, Bostr.10040s0284, Bostr.10040s0291, Bostr.10040s0292, Bostr.10040s0302, Bostr.10040s0333, Bostr.10040s0344, Bostr.10058s0005, Bostr.10064s0004,
Bostr.10064s0045, Bostr.10064s0052, Bostr.10089s0006, Bostr.10089s0035, Bostr.10089s0036, Bostr.10180s0001, Bostr.10199s0005, Bostr.10199s0054, Bostr.10199s0079, Bostr.10199s0105, Bostr.10199s0112, Bostr.10199s0132, Bostr.10199s0136, Bostr.10199s0140, Bostr.10199s0154, Bostr.10199s0159, Bostr.10273s0003, Bostr.10273s0007, Bostr.10273s0009, Bostr.10273s0010, Bostr.10273s0012, Bostr.10273s0017, Bostr.10273s0025, Bostr.10273s0057, Bostr.10273s0103,
Bostr.10273s0109, Bostr.10273s0137, Bostr.10273s0138, Bostr.10273s0159, Bostr.10273s0171, Bostr.10273s0175, Bostr.10273s0205, Bostr.10273s0206, Bostr.10273s0242, Bostr.10273s0264, Bostr.10273s0313, Bostr.10273s0338, Bostr.10273s0368, Bostr.10273s0390, Bostr.10273s0437, Bostr.10399s0001, Bostr.1040s0011, Bostr.1040s0014, Bostr.1040s0015, Bostr.1040s0021, Bostr.1040s0076, Bostr.10479s0001, Bostr.10689s0027, Bostr.10689s0037, Bostr.10689s0058,
Bostr.10689s0059, Bostr.10689s0060, Bostr.10689s0076, Bostr.10689s0111, Bostr.10689s0120, Bostr.10689s0134, Bostr.11488s0001, Bostr.11488s0006, Bostr.11568s0004, Bostr.11568s0031, Bostr.11568s0048, Bostr.11585s0001, Bostr.11774s0004, Bostr.11774s0005, Bostr.11793s0012, Bostr.11793s0049, Bostr.11793s0119, Bostr.11793s0125, Bostr.11793s0131, Bostr.12302s0008, Bostr.12302s0014, Bostr.12302s0030, Bostr.12302s0031, Bostr.12302s0032, Bostr.12302s0043,
Bostr.12302s0074, Bostr.12302s0087, Bostr.12302s0089, Bostr.12302s0090, Bostr.12302s0097, Bostr.12302s0124, Bostr.12302s0139, Bostr.12302s0150, Bostr.12302s0152, Bostr.12302s0154, Bostr.12302s0165, Bostr.12587s0002, Bostr.12587s0004, Bostr.12645s0001, Bostr.12645s0002, Bostr.12645s0004, Bostr.12645s0007, Bostr.12659s0017, Bostr.12659s0071, Bostr.12659s0072, Bostr.12659s0073, Bostr.12659s0080, Bostr.12659s0093, Bostr.12659s0105, Bostr.12659s0109,
Bostr.12659s0120, Bostr.12659s0148, Bostr.12659s0155, Bostr.12659s0189, Bostr.12659s0214, Bostr.12659s0239, Bostr.12659s0243, Bostr.12659s0257, Bostr.12659s0273, Bostr.12659s0321, Bostr.12659s0338, Bostr.12659s0359, Bostr.12722s0023, Bostr.12722s0026, Bostr.12722s0031, Bostr.12938s0001, Bostr.13083s0005, Bostr.13083s0014, Bostr.13083s0016, Bostr.13083s0056, Bostr.13083s0057, Bostr.13128s0001, Bostr.13129s0009, Bostr.13129s0014, Bostr.13129s0019,
Bostr.13129s0021, Bostr.13129s0022, Bostr.13129s0050, Bostr.13129s0061, Bostr.13129s0066, Bostr.13129s0074, Bostr.13129s0075, Bostr.13129s0092, Bostr.13129s0106, Bostr.13129s0135, Bostr.13129s0136, Bostr.13129s0151, Bostr.13129s0159, Bostr.13129s0177, Bostr.13129s0189, Bostr.13129s0208, Bostr.13129s0320, Bostr.13129s0322, Bostr.13129s0335, Bostr.13129s0336, Bostr.13129s0338, Bostr.13129s0339, Bostr.13129s0356, Bostr.13129s0413, Bostr.13129s0438,
Bostr.13129s0444, Bostr.13129s0445, Bostr.13129s0460, Bostr.13129s0469, Bostr.13129s0475, Bostr.13129s0476, Bostr.13129s0490, Bostr.13158s0004, Bostr.13158s0016, Bostr.13158s0018, Bostr.13158s0065, Bostr.13158s0089, Bostr.13158s0094, Bostr.13158s0097, Bostr.13158s0113, Bostr.13158s0122, Bostr.13158s0125, Bostr.13158s0155, Bostr.13158s0224, Bostr.13158s0245, Bostr.13158s0287, Bostr.13158s0288, Bostr.13158s0342, Bostr.13158s0343, Bostr.13158s0361,
Bostr.13175s0022, Bostr.13175s0032, Bostr.13175s0038, Bostr.13175s0058, Bostr.13175s0072, Bostr.13175s0092, Bostr.13208s0001, Bostr.13208s0002, Bostr.13208s0003, Bostr.13208s0009, Bostr.13208s0012, Bostr.13208s0032, Bostr.13208s0054, Bostr.13404s0007, Bostr.13404s0040, Bostr.13404s0081, Bostr.13671s0003, Bostr.13671s0015, Bostr.13671s0027, Bostr.13671s0033, Bostr.13671s0034, Bostr.13671s0051, Bostr.13671s0053, Bostr.13671s0064, Bostr.13671s0065,
Bostr.13671s0088, Bostr.13671s0102, Bostr.13671s0104, Bostr.13671s0120, Bostr.13671s0128, Bostr.13671s0139, Bostr.13671s0159, Bostr.13671s0176, Bostr.13671s0183, Bostr.13671s0242, Bostr.13671s0243, Bostr.13671s0246, Bostr.13671s0256, Bostr.13671s0261, Bostr.13671s0265, Bostr.13671s0290, Bostr.13671s0295, Bostr.13671s0303, Bostr.13671s0304, Bostr.13671s0305, Bostr.13671s0316, Bostr.13671s0344, Bostr.13671s0346, Bostr.13671s0352, Bostr.13671s0359,
Bostr.13671s0441, Bostr.13671s0450, Bostr.13671s0457, Bostr.13671s0458, Bostr.13671s0489, Bostr.13839s0001, Bostr.13839s0002, Bostr.14018s0001, Bostr.14216s0002, Bostr.14216s0003, Bostr.14216s0004, Bostr.14419s0023, Bostr.14419s0070, Bostr.14419s0078, Bostr.14496s0001, Bostr.14547s0005, Bostr.14547s0006, Bostr.14547s0013, Bostr.14547s0017, Bostr.14547s0023, Bostr.1460s0032, Bostr.1460s0040, Bostr.1460s0049, Bostr.1460s0060, Bostr.1460s0106,
Bostr.1460s0157, Bostr.1460s0171, Bostr.1460s0177, Bostr.1460s0196, Bostr.1460s0197, Bostr.14612s0001, Bostr.14881s0012, Bostr.15057s0001, Bostr.15301s0001, Bostr.15374s0005, Bostr.15654s0004, Bostr.15654s0010, Bostr.15654s0017, Bostr.15654s0018, Bostr.15654s0044, Bostr.15654s0045, Bostr.15654s0053, Bostr.15654s0062, Bostr.15654s0070, Bostr.15654s0096, Bostr.15697s0011, Bostr.15697s0028, Bostr.15697s0046, Bostr.15697s0053, Bostr.15697s0063,
Bostr.15697s0090, Bostr.15697s0113, Bostr.15697s0136, Bostr.15697s0191, Bostr.15697s0193, Bostr.15697s0196, Bostr.15697s0257, Bostr.15697s0260, Bostr.15697s0277, Bostr.15697s0278, Bostr.15697s0293, Bostr.15697s0294, Bostr.15697s0303, Bostr.15697s0306, Bostr.15697s0312, Bostr.15697s0330, Bostr.15697s0367, Bostr.15697s0419, Bostr.15697s0437, Bostr.15697s0465, Bostr.15774s0002, Bostr.15774s0052, Bostr.15774s0061, Bostr.15774s0069, Bostr.15774s0126,
Bostr.15774s0163, Bostr.15774s0182, Bostr.15774s0183, Bostr.15774s0198, Bostr.15774s0200, Bostr.15774s0202, Bostr.15774s0205, Bostr.15774s0232, Bostr.15774s0299, Bostr.15774s0303, Bostr.15774s0310, Bostr.15774s0319, Bostr.15774s0329, Bostr.16335s0001, Bostr.16335s0007, Bostr.16335s0026, Bostr.16335s0046, Bostr.16335s0055, Bostr.16335s0061, Bostr.16335s0072, Bostr.16335s0078, Bostr.16620s0001, Bostr.17053s0001, Bostr.17056s0001, Bostr.17091s0001,
Bostr.17584s0005, Bostr.17584s0008, Bostr.17584s0021, Bostr.17584s0022, Bostr.17584s0023, Bostr.17586s0001, Bostr.1774s0013, Bostr.1774s0041, Bostr.17775s0018, Bostr.17775s0022, Bostr.17775s0032, Bostr.18308s0001, Bostr.18351s0012, Bostr.18351s0017, Bostr.18351s0033, Bostr.18351s0043, Bostr.18351s0055, Bostr.18351s0109, Bostr.18351s0115, Bostr.18351s0117, Bostr.18351s0155, Bostr.18351s0162, Bostr.18351s0170, Bostr.18351s0177, Bostr.18351s0184,
Bostr.18351s0193, Bostr.18351s0216, Bostr.18351s0223, Bostr.18351s0238, Bostr.18351s0240, Bostr.18351s0245, Bostr.18351s0266, Bostr.18351s0302, Bostr.18351s0318, Bostr.18351s0319, Bostr.18351s0348, Bostr.18351s0362, Bostr.18351s0371, Bostr.18351s0377, Bostr.18351s0382, Bostr.18351s0386, Bostr.18351s0387, Bostr.18351s0389, Bostr.18351s0391, Bostr.18351s0406, Bostr.18351s0411, Bostr.18351s0424, Bostr.18351s0425, Bostr.18351s0437, Bostr.18473s0024,
Bostr.18473s0053, Bostr.18473s0054, Bostr.18473s0055, Bostr.18473s0060, Bostr.18473s0093, Bostr.18473s0138, Bostr.18473s0175, Bostr.18473s0198, Bostr.18473s0206, Bostr.18473s0217, Bostr.18473s0219, Bostr.18473s0231, Bostr.18473s0238, Bostr.18473s0279, Bostr.18473s0295, Bostr.18473s0302, Bostr.18473s0332, Bostr.18473s0334, Bostr.18473s0352, Bostr.18473s0354, Bostr.18473s0358, Bostr.18473s0383, Bostr.18606s0001, Bostr.18975s0001, Bostr.19046s0016,
Bostr.19046s0019, Bostr.19046s0045, Bostr.19046s0046, Bostr.19046s0064, Bostr.19236s0001, Bostr.19272s0002, Bostr.19412s0005, Bostr.19416s0004, Bostr.19424s0006, Bostr.19424s0036, Bostr.19424s0043, Bostr.19424s0045, Bostr.19424s0095, Bostr.19424s0115, Bostr.19424s0124, Bostr.19424s0127, Bostr.19424s0154, Bostr.19424s0163, Bostr.19424s0187, Bostr.19424s0197, Bostr.19424s0219, Bostr.19424s0220, Bostr.19424s0223, Bostr.19424s0224, Bostr.19424s0243,
Bostr.19424s0258, Bostr.19424s0273, Bostr.19424s0296, Bostr.19424s0302, Bostr.19424s0306, Bostr.19424s0311, Bostr.19424s0353, Bostr.19424s0359, Bostr.19424s0376, Bostr.19424s0471, Bostr.19424s0544, Bostr.19424s0612, Bostr.19424s0616, Bostr.19424s0629, Bostr.19424s0677, Bostr.19424s0696, Bostr.19424s0697, Bostr.19424s0775, Bostr.19424s0800, Bostr.19424s0801, Bostr.19424s0802, Bostr.19424s0809, Bostr.19424s0828, Bostr.19424s0833, Bostr.19424s0853,
Bostr.19424s0878, Bostr.19424s0880, Bostr.19424s0881, Bostr.19424s0920, Bostr.19424s0932, Bostr.19424s0953, Bostr.19424s0954, Bostr.19424s0964, Bostr.19424s0982, Bostr.19424s1040, Bostr.19424s1041, Bostr.19424s1057, Bostr.19424s1058, Bostr.19424s1079, Bostr.19424s1088, Bostr.19424s1092, Bostr.19424s1098, Bostr.19424s1124, Bostr.19424s1132, Bostr.19424s1133, Bostr.19427s0052, Bostr.20041s0003, Bostr.20055s0033, Bostr.20055s0046, Bostr.20055s0073,
Bostr.20055s0076, Bostr.20055s0090, Bostr.20129s0020, Bostr.20129s0041, Bostr.20129s0066, Bostr.20129s0153, Bostr.20129s0154, Bostr.20129s0164, Bostr.20129s0169, Bostr.20129s0201, Bostr.20129s0216, Bostr.20129s0218, Bostr.20129s0224, Bostr.20129s0235, Bostr.20129s0243, Bostr.20129s0275, Bostr.20129s0290, Bostr.20129s0292, Bostr.20129s0350, Bostr.20129s0358, Bostr.20129s0433, Bostr.20129s0455, Bostr.20129s0482, Bostr.20129s0509, Bostr.20129s0512,
Bostr.20217s0001, Bostr.2021s0003, Bostr.2021s0014, Bostr.2021s0020, Bostr.2021s0039, Bostr.2021s0054, Bostr.2021s0065, Bostr.2021s0066, Bostr.2021s0072, Bostr.2021s0127, Bostr.2021s0131, Bostr.20471s0001, Bostr.20505s0014, Bostr.20505s0015, Bostr.20505s0016, Bostr.20505s0052, Bostr.20505s0066, Bostr.20505s0088, Bostr.20505s0139, Bostr.20505s0140, Bostr.20505s0141, Bostr.20505s0159, Bostr.20505s0172, Bostr.20505s0189, Bostr.20821s0001,
Bostr.20903s0011, Bostr.20903s0028, Bostr.20903s0029, Bostr.20903s0056, Bostr.20903s0059, Bostr.20903s0074, Bostr.20903s0126, Bostr.20910s0008, Bostr.21132s0013, Bostr.2128s0008, Bostr.2128s0023, Bostr.2128s0047, Bostr.2128s0061, Bostr.2128s0069, Bostr.2128s0081, Bostr.2128s0104, Bostr.2128s0154, Bostr.2128s0167, Bostr.2128s0174, Bostr.21515s0001, Bostr.21524s0002, Bostr.21554s0005, Bostr.21554s0009, Bostr.21554s0013, Bostr.21554s0014,
Bostr.21554s0017, Bostr.21554s0018, Bostr.21734s0001, Bostr.21879s0001, Bostr.21942s0001, Bostr.21942s0010, Bostr.2199s0025, Bostr.2199s0032, Bostr.22000s0001, Bostr.22157s0005, Bostr.22157s0062, Bostr.22157s0063, Bostr.22157s0068, Bostr.22157s0117, Bostr.22157s0144, Bostr.22157s0147, Bostr.22252s0024, Bostr.22252s0054, Bostr.22252s0071, Bostr.22252s0105, Bostr.22252s0192, Bostr.22252s0217, Bostr.22252s0229, Bostr.22252s0239, Bostr.22252s0243,
Bostr.22252s0295, Bostr.22252s0306, Bostr.22437s0001, Bostr.22495s0004, Bostr.22598s0003, Bostr.23794s0016, Bostr.23794s0055, Bostr.23794s0078, Bostr.23794s0097, Bostr.23794s0099, Bostr.23794s0113, Bostr.23794s0127, Bostr.23794s0136, Bostr.23794s0145, Bostr.23794s0147, Bostr.23794s0183, Bostr.23794s0187, Bostr.23794s0224, Bostr.23794s0228, Bostr.23794s0243, Bostr.23794s0252, Bostr.23794s0253, Bostr.23794s0278, Bostr.23794s0288, Bostr.23794s0293,
Bostr.23794s0306, Bostr.23794s0307, Bostr.23794s0331, Bostr.23794s0337, Bostr.23794s0343, Bostr.23794s0380, Bostr.23794s0399, Bostr.23794s0405, Bostr.23794s0435, Bostr.23794s0443, Bostr.23794s0451, Bostr.23794s0487, Bostr.23794s0574, Bostr.23794s0583, Bostr.23794s0671, Bostr.23794s0680, Bostr.23794s0687, Bostr.23794s0688, Bostr.23794s0718, Bostr.23794s0730, Bostr.23794s0739, Bostr.23794s0772, Bostr.23794s0773, Bostr.23794s0774, Bostr.23794s0787,
Bostr.23794s0809, Bostr.23794s0811, Bostr.23794s0831, Bostr.23794s0841, Bostr.23794s0871, Bostr.2392s0015, Bostr.2392s0018, Bostr.2392s0055, Bostr.24399s0010, Bostr.24399s0026, Bostr.24399s0034, Bostr.24399s0038, Bostr.24399s0041, Bostr.24399s0043, Bostr.24399s0061, Bostr.24399s0071, Bostr.24399s0077, Bostr.24513s0004, Bostr.24513s0018, Bostr.24513s0025, Bostr.24513s0033, Bostr.24513s0037, Bostr.24513s0046, Bostr.24513s0063, Bostr.24513s0068,
Bostr.24513s0075, Bostr.24513s0083, Bostr.24513s0148, Bostr.24513s0151, Bostr.24513s0187, Bostr.24513s0190, Bostr.24513s0211, Bostr.25004s0001, Bostr.25004s0002, Bostr.25219s0003, Bostr.25219s0037, Bostr.25219s0061, Bostr.25219s0062, Bostr.25219s0089, Bostr.25219s0099, Bostr.25219s0118, Bostr.25219s0120, Bostr.25219s0121, Bostr.25219s0142, Bostr.25219s0156, Bostr.25219s0157, Bostr.25219s0168, Bostr.25219s0263, Bostr.25219s0307, Bostr.25219s0317,
Bostr.25219s0324, Bostr.25219s0325, Bostr.25219s0362, Bostr.25219s0363, Bostr.25219s0376, Bostr.25219s0383, Bostr.25219s0417, Bostr.25219s0440, Bostr.25219s0471, Bostr.25219s0479, Bostr.25219s0496, Bostr.25219s0524, Bostr.25375s0011, Bostr.25375s0013, Bostr.25453s0001, Bostr.25463s0004, Bostr.25463s0043, Bostr.25463s0044, Bostr.25463s0062, Bostr.25463s0074, Bostr.25463s0076, Bostr.25463s0094, Bostr.25463s0123, Bostr.25463s0151, Bostr.25463s0161,
Bostr.25463s0163, Bostr.25463s0197, Bostr.25463s0243, Bostr.25463s0246, Bostr.25463s0265, Bostr.25463s0314, Bostr.25463s0325, Bostr.25463s0328, Bostr.25463s0332, Bostr.25463s0353, Bostr.25463s0359, Bostr.25463s0372, Bostr.25463s0374, Bostr.25463s0377, Bostr.25463s0387, Bostr.25463s0394, Bostr.25463s0397, Bostr.25463s0414, Bostr.25494s0026, Bostr.25494s0031, Bostr.25542s0024, Bostr.25542s0025, Bostr.25542s0028, Bostr.25542s0068, Bostr.25542s0070,
Bostr.25542s0076, Bostr.25542s0113, Bostr.25542s0121, Bostr.25542s0143, Bostr.25542s0145, Bostr.25542s0165, Bostr.25542s0180, Bostr.25542s0203, Bostr.25542s0208, Bostr.25542s0210, Bostr.25570s0002, Bostr.25570s0005, Bostr.25570s0006, Bostr.25570s0012, Bostr.2570s0015, Bostr.2570s0022, Bostr.2570s0044, Bostr.2570s0066, Bostr.2570s0069, Bostr.2570s0098, Bostr.2570s0102, Bostr.2570s0129, Bostr.2570s0131, Bostr.2570s0162, Bostr.2570s0167,
Bostr.2570s0207, Bostr.2570s0217, Bostr.2570s0219, Bostr.2570s0220, Bostr.2570s0226, Bostr.2570s0243, Bostr.2570s0249, Bostr.2570s0253, Bostr.2570s0269, Bostr.2570s0334, Bostr.25849s0011, Bostr.2590s0001, Bostr.25993s0006, Bostr.25993s0020, Bostr.25993s0116, Bostr.25993s0127, Bostr.25993s0136, Bostr.25993s0144, Bostr.25993s0145, Bostr.25993s0175, Bostr.25993s0183, Bostr.25993s0218, Bostr.25993s0226, Bostr.25993s0228, Bostr.25993s0231,
Bostr.25993s0237, Bostr.25993s0277, Bostr.25993s0280, Bostr.25993s0284, Bostr.25993s0295, Bostr.25993s0302, Bostr.25993s0306, Bostr.25993s0312, Bostr.25993s0330, Bostr.25993s0354, Bostr.25993s0369, Bostr.25993s0392, Bostr.25993s0395, Bostr.25993s0411, Bostr.25993s0422, Bostr.25993s0496, Bostr.25993s0550, Bostr.25993s0556, Bostr.25993s0571, Bostr.25993s0582, Bostr.26092s0002, Bostr.26128s0001, Bostr.26128s0002, Bostr.2618s0007, Bostr.2618s0020,
Bostr.2618s0024, Bostr.2618s0025, Bostr.2618s0038, Bostr.2618s0054, Bostr.2618s0066, Bostr.26326s0010, Bostr.26326s0021, Bostr.26326s0026, Bostr.26326s0036, Bostr.26326s0069, Bostr.26326s0079, Bostr.26326s0101, Bostr.26326s0102, Bostr.26326s0123, Bostr.26326s0125, Bostr.26326s0132, Bostr.26326s0139, Bostr.26326s0143, Bostr.26326s0144, Bostr.26326s0147, Bostr.26326s0156, Bostr.26326s0163, Bostr.26527s0068, Bostr.26527s0111, Bostr.26527s0119,
Bostr.26527s0131, Bostr.26527s0180, Bostr.26527s0181, Bostr.26527s0186, Bostr.26527s0191, Bostr.26527s0222, Bostr.26527s0236, Bostr.26527s0252, Bostr.26527s0260, Bostr.26527s0276, Bostr.26527s0292, Bostr.26527s0299, Bostr.26527s0304, Bostr.26527s0319, Bostr.26527s0330, Bostr.26527s0338, Bostr.26527s0348, Bostr.26527s0349, Bostr.26527s0374, Bostr.26527s0375, Bostr.26527s0382, Bostr.26527s0386, Bostr.26527s0387, Bostr.26527s0396, Bostr.26527s0405,
Bostr.26527s0410, Bostr.26527s0411, Bostr.26527s0418, Bostr.26527s0423, Bostr.26527s0442, Bostr.26527s0472, Bostr.26613s0006, Bostr.26613s0010, Bostr.26675s0018, Bostr.26675s0021, Bostr.26675s0046, Bostr.26675s0050, Bostr.26675s0057, Bostr.26675s0058, Bostr.26675s0059, Bostr.26675s0069, Bostr.26675s0070, Bostr.26675s0084, Bostr.26675s0107, Bostr.26675s0114, Bostr.26675s0140, Bostr.26675s0141, Bostr.26675s0168, Bostr.26675s0202, Bostr.26675s0237,
Bostr.26675s0248, Bostr.26675s0249, Bostr.26675s0265, Bostr.26675s0273, Bostr.26675s0276, Bostr.26675s0277, Bostr.26675s0278, Bostr.26675s0294, Bostr.26675s0314, Bostr.26675s0320, Bostr.26675s0329, Bostr.26675s0352, Bostr.26675s0362, Bostr.26675s0363, Bostr.26675s0364, Bostr.26675s0372, Bostr.26675s0379, Bostr.26675s0398, Bostr.26675s0435, Bostr.26675s0437, Bostr.26675s0446, Bostr.26681s0001, Bostr.26833s0035, Bostr.26833s0041, Bostr.26833s0048,
Bostr.26833s0073, Bostr.26833s0088, Bostr.26833s0108, Bostr.26833s0109, Bostr.26833s0122, Bostr.26833s0123, Bostr.26833s0143, Bostr.26833s0151, Bostr.26833s0161, Bostr.26833s0166, Bostr.26833s0217, Bostr.26833s0231, Bostr.26833s0232, Bostr.26833s0240, Bostr.26833s0257, Bostr.26833s0282, Bostr.26833s0287, Bostr.26833s0316, Bostr.26833s0318, Bostr.26833s0366, Bostr.26833s0394, Bostr.26833s0407, Bostr.26833s0412, Bostr.26833s0423, Bostr.26833s0444,
Bostr.26833s0509, Bostr.26833s0569, Bostr.26833s0570, Bostr.26833s0663, Bostr.26833s0695, Bostr.26833s0719, Bostr.26833s0745, Bostr.26833s0763, Bostr.26833s0766, Bostr.26833s0800, Bostr.26833s0817, Bostr.26833s0826, Bostr.26833s0862, Bostr.26833s0897, Bostr.26833s0903, Bostr.26833s0938, Bostr.26833s0942, Bostr.26833s0943, Bostr.26833s0950, Bostr.26959s0064, Bostr.26959s0071, Bostr.26959s0087, Bostr.26959s0118, Bostr.26959s0189, Bostr.26959s0190,
Bostr.26959s0192, Bostr.26959s0204, Bostr.26959s0231, Bostr.26959s0233, Bostr.26959s0238, Bostr.26959s0260, Bostr.26959s0286, Bostr.26959s0303, Bostr.26959s0310, Bostr.26959s0320, Bostr.26959s0365, Bostr.26959s0370, Bostr.26959s0381, Bostr.26959s0413, Bostr.26959s0442, Bostr.27299s0001, Bostr.27895s0001, Bostr.27895s0005, Bostr.27895s0035, Bostr.27895s0042, Bostr.27895s0047, Bostr.27895s0074, Bostr.27895s0079, Bostr.27895s0080, Bostr.27895s0088,
Bostr.27895s0101, Bostr.27895s0109, Bostr.27895s0147, Bostr.27895s0158, Bostr.27895s0168, Bostr.27895s0169, Bostr.27895s0172, Bostr.27991s0003, Bostr.27991s0012, Bostr.27991s0018, Bostr.27991s0035, Bostr.27991s0039, Bostr.27991s0068, Bostr.27991s0104, Bostr.27991s0105, Bostr.27991s0108, Bostr.27991s0111, Bostr.27991s0122, Bostr.27991s0156, Bostr.27991s0192, Bostr.27991s0198, Bostr.27991s0211, Bostr.27991s0222, Bostr.28243s0005, Bostr.28243s0013,
Bostr.28243s0029, Bostr.28243s0034, Bostr.28243s0067, Bostr.28243s0072, Bostr.28625s0003, Bostr.28625s0004, Bostr.28625s0015, Bostr.28625s0061, Bostr.28625s0063, Bostr.28625s0086, Bostr.28625s0087, Bostr.28625s0119, Bostr.28625s0125, Bostr.28625s0175, Bostr.28625s0197, Bostr.28625s0198, Bostr.28625s0211, Bostr.28625s0287, Bostr.28625s0324, Bostr.28794s0034, Bostr.28830s0002, Bostr.28883s0001, Bostr.28903s0001, Bostr.2900s0001, Bostr.29027s0002,
Bostr.2902s0122, Bostr.2902s0140, Bostr.2902s0166, Bostr.2902s0220, Bostr.2902s0232, Bostr.2902s0287, Bostr.2902s0288, Bostr.2902s0290, Bostr.2902s0296, Bostr.2902s0311, Bostr.2902s0317, Bostr.2902s0352, Bostr.2902s0356, Bostr.2902s0360, Bostr.29044s0032, Bostr.29044s0086, Bostr.29044s0102, Bostr.29044s0104, Bostr.29223s0031, Bostr.29223s0034, Bostr.29223s0056, Bostr.29223s0085, Bostr.29223s0119, Bostr.29223s0126, Bostr.29223s0161,
Bostr.29223s0163, Bostr.29223s0164, Bostr.29246s0038, Bostr.29257s0001, Bostr.29268s0001, Bostr.29268s0006, Bostr.29344s0017, Bostr.29505s0012, Bostr.29505s0031, Bostr.29514s0004, Bostr.29514s0021, Bostr.29514s0039, Bostr.29514s0048, Bostr.29514s0049, Bostr.29514s0062, Bostr.29514s0064, Bostr.29514s0065, Bostr.29827s0014, Bostr.29827s0029, Bostr.29827s0032, Bostr.29827s0034, Bostr.29827s0080, Bostr.29827s0091, Bostr.29827s0093, Bostr.29827s0122,
Bostr.29827s0127, Bostr.29827s0128, Bostr.29827s0129, Bostr.29827s0147, Bostr.29827s0150, Bostr.29827s0159, Bostr.29827s0166, Bostr.29827s0180, Bostr.29827s0195, Bostr.29827s0207, Bostr.29827s0226, Bostr.29827s0233, Bostr.29827s0277, Bostr.29827s0295, Bostr.29827s0296, Bostr.2983s0016, Bostr.2983s0017, Bostr.2983s0018, Bostr.2983s0019, Bostr.2983s0023, Bostr.2983s0024, Bostr.2983s0058, Bostr.2983s0060, Bostr.2983s0067, Bostr.2983s0080,
Bostr.2983s0081, Bostr.2983s0085, Bostr.2983s0094, Bostr.2983s0099, Bostr.2983s0101, Bostr.2983s0125, Bostr.2983s0126, Bostr.2983s0134, Bostr.2983s0142, Bostr.2983s0144, Bostr.2983s0155, Bostr.2983s0192, Bostr.30057s0055, Bostr.30057s0080, Bostr.30057s0082, Bostr.30057s0098, Bostr.30163s0001, Bostr.30222s0001, Bostr.30271s0002, Bostr.30275s0011, Bostr.30275s0042, Bostr.30275s0047, Bostr.30275s0069, Bostr.30275s0110, Bostr.30275s0112,
Bostr.30275s0113, Bostr.30275s0132, Bostr.30275s0137, Bostr.30275s0143, Bostr.30275s0174, Bostr.30275s0231, Bostr.30275s0237, Bostr.30275s0298, Bostr.30275s0300, Bostr.30275s0301, Bostr.30275s0342, Bostr.30275s0410, Bostr.30275s0425, Bostr.30275s0453, Bostr.30275s0469, Bostr.30275s0481, Bostr.30440s0001, Bostr.3127s0002, Bostr.3148s0001, Bostr.3148s0024, Bostr.3148s0042, Bostr.3148s0046, Bostr.3148s0097, Bostr.3148s0122, Bostr.3148s0129,
Bostr.3148s0152, Bostr.3148s0167, Bostr.3148s0189, Bostr.3148s0198, Bostr.3148s0201, Bostr.3148s0216, Bostr.3148s0225, Bostr.3148s0229, Bostr.3148s0242, Bostr.3148s0258, Bostr.3148s0271, Bostr.3148s0274, Bostr.3279s0013, Bostr.3279s0027, Bostr.3279s0028, Bostr.3279s0037, Bostr.3288s0018, Bostr.3288s0043, Bostr.3288s0052, Bostr.3288s0054, Bostr.3288s0074, Bostr.3288s0083, Bostr.3288s0133, Bostr.3288s0138, Bostr.3288s0168,
Bostr.3288s0169, Bostr.3288s0179, Bostr.3359s0041, Bostr.3359s0046, Bostr.3359s0052, Bostr.3359s0070, Bostr.3359s0089, Bostr.3359s0111, Bostr.3359s0114, Bostr.3359s0127, Bostr.3359s0146, Bostr.3359s0147, Bostr.3359s0164, Bostr.3359s0165, Bostr.3359s0176, Bostr.3359s0179, Bostr.3640s0016, Bostr.3640s0034, Bostr.3640s0157, Bostr.3640s0158, Bostr.3751s0011, Bostr.3751s0013, Bostr.3751s0026, Bostr.3751s0048, Bostr.3877s0007,
Bostr.3877s0038, Bostr.3877s0046, Bostr.3877s0053, Bostr.3877s0059, Bostr.3877s0061, Bostr.4262s0001, Bostr.4485s0001, Bostr.4575s0001, Bostr.4635s0001, Bostr.4824s0028, Bostr.4824s0030, Bostr.4824s0039, Bostr.4824s0064, Bostr.4825s0002, Bostr.4825s0016, Bostr.5022s0024, Bostr.5022s0053, Bostr.5022s0054, Bostr.5022s0072, Bostr.5022s0106, Bostr.5022s0112, Bostr.5022s0113, Bostr.5022s0122, Bostr.5022s0131, Bostr.5022s0133,
Bostr.5022s0155, Bostr.5022s0156, Bostr.5022s0158, Bostr.5224s0014, Bostr.5224s0015, Bostr.5224s0021, Bostr.5252s0001, Bostr.5325s0009, Bostr.5325s0019, Bostr.5325s0047, Bostr.5325s0063, Bostr.5325s0077, Bostr.5325s0087, Bostr.5325s0095, Bostr.5325s0104, Bostr.5325s0116, Bostr.5325s0130, Bostr.5325s0134, Bostr.5342s0002, Bostr.5342s0013, Bostr.5342s0016, Bostr.5342s0019, Bostr.5512s0001, Bostr.5763s0013, Bostr.5763s0047,
Bostr.5763s0049, Bostr.5763s0050, Bostr.5763s0066, Bostr.6053s0001, Bostr.6128s0004, Bostr.6153s0001, Bostr.6192s0002, Bostr.6192s0004, Bostr.6192s0006, Bostr.6192s0008, Bostr.6192s0009, Bostr.6251s0004, Bostr.6251s0026, Bostr.6251s0059, Bostr.6251s0073, Bostr.6251s0075, Bostr.6251s0077, Bostr.6251s0083, Bostr.6251s0097, Bostr.6251s0101, Bostr.6251s0102, Bostr.6251s0113, Bostr.6251s0130, Bostr.6251s0162, Bostr.6251s0164,
Bostr.6300s0001, Bostr.6371s0001, Bostr.6758s0011, Bostr.6758s0012, Bostr.6758s0034, Bostr.6758s0046, Bostr.6758s0072, Bostr.6758s0080, Bostr.6758s0083, Bostr.6773s0006, Bostr.6864s0004, Bostr.6864s0007, Bostr.6864s0008, Bostr.6864s0033, Bostr.6864s0066, Bostr.6864s0104, Bostr.6864s0122, Bostr.6864s0128, Bostr.6864s0144, Bostr.6864s0160, Bostr.6864s0179, Bostr.6864s0191, Bostr.6864s0208, Bostr.6864s0228, Bostr.6864s0259,
Bostr.6864s0287, Bostr.6864s0289, Bostr.7128s0010, Bostr.7128s0028, Bostr.7128s0044, Bostr.7128s0062, Bostr.7128s0066, Bostr.7128s0108, Bostr.7128s0113, Bostr.7128s0114, Bostr.7128s0144, Bostr.7128s0164, Bostr.7128s0187, Bostr.7128s0193, Bostr.7128s0231, Bostr.7128s0238, Bostr.7128s0243, Bostr.7128s0246, Bostr.7128s0264, Bostr.7128s0265, Bostr.7128s0300, Bostr.7128s0318, Bostr.7128s0328, Bostr.7128s0331, Bostr.7128s0345,
Bostr.7128s0363, Bostr.7128s0383, Bostr.7128s0394, Bostr.7128s0395, Bostr.7128s0400, Bostr.7128s0425, Bostr.7128s0427, Bostr.7128s0434, Bostr.7128s0447, Bostr.7128s0457, Bostr.7128s0466, Bostr.7128s0476, Bostr.7128s0496, Bostr.7128s0497, Bostr.7128s0514, Bostr.7128s0522, Bostr.7128s0547, Bostr.7128s0549, Bostr.7128s0551, Bostr.7128s0553, Bostr.7128s0562, Bostr.7128s0590, Bostr.7128s0612, Bostr.7128s0617, Bostr.7128s0638,
Bostr.7128s0664, Bostr.7128s0667, Bostr.7128s0668, Bostr.7128s0687, Bostr.7128s0691, Bostr.7199s0004, Bostr.7200s0005, Bostr.7200s0030, Bostr.7200s0033, Bostr.7200s0051, Bostr.7200s0057, Bostr.7200s0062, Bostr.7200s0071, Bostr.7200s0112, Bostr.7200s0115, Bostr.7200s0117, Bostr.7200s0174, Bostr.7200s0187, Bostr.7200s0192, Bostr.7305s0019, Bostr.7305s0022, Bostr.7305s0023, Bostr.7305s0028, Bostr.7305s0038, Bostr.7305s0073,
Bostr.7305s0083, Bostr.7365s0024, Bostr.7365s0031, Bostr.7365s0063, Bostr.7522s0001, Bostr.7603s0001, Bostr.7867s0029, Bostr.7867s0041, Bostr.7867s0044, Bostr.7867s0045, Bostr.7867s0050, Bostr.7867s0052, Bostr.7867s0065, Bostr.7867s0072, Bostr.7867s0125, Bostr.7867s0152, Bostr.7867s0165, Bostr.7867s0199, Bostr.7867s0204, Bostr.7867s0248, Bostr.7867s0257, Bostr.7867s0270, Bostr.7867s0307, Bostr.7867s0366, Bostr.7867s0380,
Bostr.7867s0415, Bostr.7867s0421, Bostr.7867s0430, Bostr.7867s0440, Bostr.7867s0472, Bostr.7867s0476, Bostr.7867s0511, Bostr.7867s0516, Bostr.7867s0517, Bostr.7867s0548, Bostr.7867s0602, Bostr.7867s0615, Bostr.7867s0616, Bostr.7867s0623, Bostr.7867s0633, Bostr.7867s0647, Bostr.7867s0680, Bostr.7867s0701, Bostr.7867s0704, Bostr.7867s0729, Bostr.7867s0772, Bostr.7867s0786, Bostr.7867s0814, Bostr.7867s0815, Bostr.7867s0818,
Bostr.7867s0820, Bostr.7867s0838, Bostr.7867s0845, Bostr.7867s0883, Bostr.7867s0962, Bostr.7867s0966, Bostr.7867s0974, Bostr.7867s0981, Bostr.7867s0988, Bostr.7867s1004, Bostr.7867s1008, Bostr.7867s1010, Bostr.7867s1028, Bostr.7867s1088, Bostr.7867s1093, Bostr.7867s1104, Bostr.7867s1129, Bostr.7867s1138, Bostr.7867s1166, Bostr.7867s1167, Bostr.7867s1193, Bostr.7867s1205, Bostr.7867s1246, Bostr.7867s1330, Bostr.7867s1349,
Bostr.7867s1378, Bostr.7867s1394, Bostr.7867s1426, Bostr.7867s1440, Bostr.7867s1445, Bostr.7867s1447, Bostr.7867s1456, Bostr.7867s1458, Bostr.7867s1475, Bostr.7867s1478, Bostr.7867s1492, Bostr.7867s1522, Bostr.7867s1524, Bostr.7867s1528, Bostr.7867s1532, Bostr.7867s1549, Bostr.7867s1554, Bostr.7867s1563, Bostr.7867s1564, Bostr.7867s1584, Bostr.7867s1600, Bostr.7903s0017, Bostr.7903s0026, Bostr.7903s0037, Bostr.7903s0038,
Bostr.7903s0039, Bostr.7903s0055, Bostr.7903s0060, Bostr.7903s0066, Bostr.7903s0068, Bostr.7903s0079, Bostr.7903s0082, Bostr.7903s0084, Bostr.7903s0085, Bostr.7903s0089, Bostr.7903s0092, Bostr.7903s0096, Bostr.7903s0097, Bostr.7903s0100, Bostr.7903s0101, Bostr.7903s0107, Bostr.7903s0112, Bostr.7903s0125, Bostr.7903s0138, Bostr.7903s0144, Bostr.7903s0145, Bostr.7903s0151, Bostr.7903s0176, Bostr.8111s0004, Bostr.8169s0003,
Bostr.8169s0024, Bostr.8169s0025, Bostr.8169s0052, Bostr.8819s0010, Bostr.8819s0028, Bostr.8819s0034, Bostr.8819s0050, Bostr.8819s0078, Bostr.8819s0101, Bostr.8819s0104, Bostr.8819s0105, Bostr.8819s0163, Bostr.8819s0179, Bostr.9017s0002, Bostr.9017s0009, Bostr.9345s0035, Bostr.9345s0038, Bostr.9345s0043, Bostr.9345s0063, Bostr.9544s0001, Bostr.9600s0048, Bostr.9638s0007, Bostr.9638s0047, Bostr.9638s0084, Bostr.9638s0089,
Bostr.9638s0107, Bostr.9686s0005, Bostr.9686s0009, Bostr.9928s0006

Regulon: Bostr.3148s0037 targets
